Organism: Oryza sativa ssp. japonica
Source: MapMan bin assignment (PLAZA 5.0)

Genes assigned to this bin (1):
- LOC4350172 (uncharacterized LOC4350172)

MapMan bin: Photosynthesis > photophosphorylation > photosystem II > assembly > stabilizing factor (Psb33)
Identifier: 1.1.1.3.13
Parent bin: Photosynthesis > photophosphorylation > photosystem II > assembly
